Organism: Nannocystis exedens. Proteins placed by automatic annotation (unreviewed entries).

Sub-pathway: L-kynurenine from L-tryptophan
Step 1 of 2: tryptophan 2,3-dioxygenase (EC 1.13.11.11). Genes: kynA (SAMN02745121_05604, A0A1I2DM38)
  L-tryptophan + O2 = N-formyl-L-kynurenine [RHEA:24536]

Pathway: L-tryptophan degradation via kynurenine pathway (amino-acid degradation) in Nannocystis exedens.
